# Glycerolipid metabolism - Halobacteroides halobius
KEGG pathway hhl00561
Organism: Halobacteroides halobius (Prokaryotes > Bacteria > Clostridia > Halobacteroides)
Projected from a reference pathway through KEGG orthologs, so not all of it need apply to this organism.
Only part of this genome's gene assignments is listed here.
Class: Metabolism > Lipid metabolism

## Reactions
1-Acyl-sn-glycerol 3-phosphate => Phosphatidate. Phosphatidate + CoA <=> 1-Acyl-sn-glycerol 3-phosphate + Acyl-CoA (R02241, EC 2.3.1.51). Catalysed by 1-acyl-sn-glycerol-3-phosphate acyltransferase: Halha_1401.
Glycerol => sn-Glycerol 3-phosphate. ATP + Glycerol <=> ADP + sn-Glycerol 3-phosphate (R00847, EC 2.7.1.30). Catalysed by glycerol kinase: Halha_2044.
Acyl phosphate + sn-Glycerol 3-phosphate => 1-Acyl-sn-glycerol 3-phosphate. Acyl phosphate + sn-Glycerol 3-phosphate <=> 1-Acyl-sn-glycerol 3-phosphate + Orthophosphate (R12241, EC 2.3.1.275). Catalysed by acyl phosphate:glycerol-3-phosphate acyltransferase: Halha_1591.
1,2-Diacyl-sn-glycerol => Phosphatidate. ATP + 1,2-Diacyl-sn-glycerol <=> ADP + Phosphatidate (R02240, EC 2.7.1.107). Catalysed by diacylglycerol kinase (ATP): Halha_1885.
Digalactosyl-diacylglycerol => 1,2-Diacyl-3-beta-D-galactosyl-sn-glycerol. Digalactosyl-diacylglycerol + H2O <=> 1,2-Diacyl-3-beta-D-galactosyl-sn-glycerol + D-Galactose (R04470, EC 3.2.1.22). Catalysed by alpha-galactosidase: Halha_2519; alpha-galactosidase: Halha_1333, Halha_2513.
Glycerol <=> Glycerone. Glycerol + NAD+ <=> Glycerone + NADH + H+ (R01034, EC 1.1.1.6). Catalysed by glycerol dehydrogenase: Halha_1134.
Glycerone => Glycerone phosphate. Phosphoenolpyruvate + Glycerone <=> Pyruvate + Glycerone phosphate (R01012, EC 2.7.1.121). Catalysed by phosphoenolpyruvate---glycerone phosphotransferase subunit DhaM: Halha_2040.
D-Glycerate => 2-Phospho-D-glycerate. D-Glycerate + ATP <=> 2-Phospho-D-glycerate + ADP (R08572, EC 2.7.1.165). Catalysed by glycerate 2-kinase: Halha_1034.
Acyl-[acyl-carrier protein] => Acyl phosphate. Acyl-[acyl-carrier protein] + Orthophosphate <=> Acyl phosphate + Acyl-carrier protein (R12240, EC 2.3.1.274). Catalysed by phosphate acyltransferase: Halha_1422.
